Organism: Desulfotalea psychrophila LSv54. Proteins placed by automatic annotation (unreviewed entries).

Sub-pathway: 7,8-diaminononanoate from 8-amino-7-oxononanoate (SAM route)
Step 1 of 1: adenosylmethionine--8-amino-7-oxononanoate transaminase (EC 2.6.1.62). Genes: bioA (DP2548, Q6AK49)
  (8S)-8-amino-7-oxononanoate + S-adenosyl-L-methionine = S-adenosyl-4-methylsulfanyl-2-oxobutanoate + (7R,8S)-7,8-diammoniononanoate [RHEA:16861]

Sub-pathway: biotin from 7,8-diaminononanoate
Step 1 of 2: dethiobiotin synthase (EC 6.3.3.3). Genes: bioD (DP2544, Q6AK53)
  (7R,8S)-7,8-diammoniononanoate + CO2 + ATP = (4R,5S)-dethiobiotin + ADP + phosphate + 3 H(+) [RHEA:15805]
  (7R,8S)-8-amino-7-(carboxyamino)nonanoate + ATP = (4R,5S)-dethiobiotin + ADP + phosphate + H(+) [RHEA:63684]

Pathway: biotin biosynthesis (cofactor biosynthesis) in Desulfotalea psychrophila LSv54.
